D-ribose degradation in Blastomyces percursus

Class: Carbohydrate metabolism. Proteins placed by automatic annotation (unreviewed entries).

Sub-pathway: D-ribose 5-phosphate from beta-D-ribopyranose
Step 2 of 2: ribokinase (EC 2.7.1.15). Genes: ACJ73_00254 (A0A1J9QIM3)
  D-ribose + ATP = D-ribose 5-phosphate + ADP + H(+) [RHEA:13697]
